UMP biosynthesis via de novo pathway in Rodentibacter mrazii

Class: Pyrimidine metabolism. Proteins placed by automatic annotation (unreviewed entries).

Sub-pathway: orotate from (S)-dihydroorotate (quinone route)
Step 1 of 1: dihydroorotate dehydrogenase (quinone) (EC 1.3.5.2). Genes: pyrD (BKK47_09405, A0A1V3IDM8)
  (S)-dihydroorotate + a quinone = orotate + a quinol [RHEA:30187]

Sub-pathway: UMP from orotate
Step 1 of 2: orotate phosphoribosyltransferase (EC 2.4.2.10). Genes: pyrE (BKK47_04055, A0A1V3IH00)
  orotidine 5'-phosphate + diphosphate = orotate + 5-phospho-alpha-D-ribose 1-diphosphate [RHEA:10380]
Step 2 of 2: orotidine-5'-phosphate decarboxylase (EC 4.1.1.23). Genes: pyrF (BKK47_00115, A0A1V3IKJ3)
  orotidine 5'-phosphate + H(+) = UMP + CO2 [RHEA:11596]
